Coenzyme A biosynthesis in Massilia horti

Class: Cofactor biosynthesis. Proteins placed by automatic annotation (unreviewed entries).

Sub-pathway: CoA from (R)-pantothenate
Step 1 of 5: pantothenate kinase (EC 2.7.1.33). Genes: coaX (E4O92_17785, A0A4Y9SZD1)
  (R)-pantothenate + ATP = (R)-4'-phosphopantothenate + ADP + H(+) [RHEA:16373]
Step 3 of 5: phosphopantothenoylcysteine decarboxylase (EC 4.1.1.36); phosphopantothenate--cysteine ligase (CTP) (EC 6.3.2.5). Genes: coaBC (E4O92_16220, A0A4Y9SV82)
  N-[(R)-4-phosphopantothenoyl]-L-cysteine + H(+) = (R)-4'-phosphopantetheine + CO2 [RHEA:16793]
  (R)-4'-phosphopantothenate + L-cysteine + CTP = N-[(R)-4-phosphopantothenoyl]-L-cysteine + CMP + diphosphate + H(+) [RHEA:19397]
Step 4 of 5: pantetheine-phosphate adenylyltransferase (EC 2.7.7.3). Genes: coaD (E4O92_23945, A0A4Y9SRS6)
  (R)-4'-phosphopantetheine + ATP + H(+) = 3'-dephospho-CoA + diphosphate [RHEA:19801]
Step 5 of 5: dephospho-CoA kinase (EC 2.7.1.24). Genes: coaE (E4O92_09810, A0A4Y9SZV5)
  3'-dephospho-CoA + ATP = ADP + CoA + H(+) [RHEA:18245]
